A KEGG organism pathway
Organism: Plantibacter flavus (Prokaryotes > Bacteria > Actinomycetota > Plantibacter)
Derived from the reference map by orthology, which does not show that the pathway is active here.
Only part of this genome's gene assignments is listed here.

[Reactions]
Cephalosporin C => Deacetylcephalosporin C. Cephalosporin C + H2O <=> Deacetylcephalosporin C + Acetate (R03062, EC 3.1.1.41). Catalysed by cephalosporin-C deacetylase: BWO91_00285.

This pathway is Penicillin and cephalosporin biosynthesis - Plantibacter flavus.
KEGG pathway pflu00311
Class: Metabolism > Biosynthesis of other secondary metabolites
